MapMan bin: Amino acid metabolism > biosynthesis > aspartate family > aspartate-derived amino acids > methionine > transsulfuration pathway > cystathionine gamma-synthase
Species: Anthoceros agrestis
Database: MapMan bin assignment (PLAZA 5.0)
Identifier: 4.1.2.2.6.1.1
Parent bin: Amino acid metabolism > biosynthesis > aspartate family > aspartate-derived amino acids > methionine > transsulfuration pathway

Genes assigned to this bin (2):
- AagrBONN_evm.TU.Sc2ySwM_362.2685
- AagrBONN_evm.TU.Sc2ySwM_362.2686
